KBase model GCF_000754265.1: Glycine, serine and threonine metabolism
Organism: Candidatus Palibaumannia cicadellinicola
8 reactions and 2 genes.
The model file names no subsystems; reactions are grouped by the subsystem or pathway that their identifiers have in BiGG, VMH, KEGG or MetaCyc, so a group may be only a fragment of its pathway.

1. 5,10-Methylenetetrahydrofolate:glycine hydroxymethyltransferase (rxn00692_c0), EC 2.1.2.1
   H2O + Glycine + 5-10-Methylenetetrahydrofolate <-> L-Serine + Tetrahydrofolate  (cytosol)
   Genes: IM45_RS00020
   KEGG R00945

2. 3-Phosphoserine:2-oxoglutarate aminotransferase (rxn02914_c0), EC 2.6.1.52
   2-Oxoglutarate + phosphoserine <-> L-Glutamate + 3-Phosphonooxypyruvate  (cytosol)
   Genes: IM45_RS01435
   KEGG R04173

3. ATP:L-aspartate 4-phosphotransferase (rxn00337_c0), EC 2.7.2.4
   ATP + L-Aspartate -> ADP + 4-Phospho-L-aspartate  (cytosol)
   KEGG R00480

4. L-Aspartate-4-semialdehyde:NADP+ oxidoreductase (phosphorylating) (rxn01643_c0), EC 1.2.1.11
   NADPH + H+ + 4-Phospho-L-aspartate -> NADP + Phosphate + L-Aspartate4-semialdehyde  (cytosol)
   KEGG R02291

5. L-Homoserine:NAD+ oxidoreductase (rxn01301_c0), EC 1.1.1.3
   NADH + H+ + L-Aspartate4-semialdehyde -> NAD + L-Homoserine  (cytosol)
   KEGG R01773

6. L-threonine ammonia-lyase (2-oxobutanoate-forming) (rxn00737_c0), EC 4.3.1.19
   L-Threonine -> NH3 + 2-Oxobutyrate  (cytosol)
   KEGG R00996

7. L-serine ammonia-lyase (rxn00165_c0), EC 4.2.1.13, 4.3.1.17, 4.3.1.19
   NH3 + Pyruvate -> L-Serine  (cytosol)
   KEGG R00220

8. Succinyl-CoA:glycine C-succinyl-transferase(decarboxylating) (rxn00599_c0), EC 2.3.1.37
   Glycine + H+ + Succinyl-CoA -> CoA + CO2 + 5-Aminolevulinate  (cytosol)
   KEGG R00830